A KEGG organism pathway
Organism: Streptomyces coeruleorubidus (Prokaryotes > Bacteria > Actinomycetota > Streptomyces)
Genes are placed on KEGG's reference pathway by orthology. The organism may not use every step.

## Reaction sequence 1
1. Acetyl-CoA + Oxaloacetate <=> Citrate. Citrate + CoA <=> Acetyl-CoA + H2O + Oxaloacetate (R00351, EC 2.3.3.1). Catalysed by citrate synthase: CP976_15910, CP976_19610, CP976_31990, CP976_31995.
2. Citrate <=> Isocitrate. Citrate <=> cis-Aconitate + H2O (R01325, EC 4.2.1.3). Catalysed by aconitate hydratase A / 2-methylisocitrate dehydratase: CP976_33060. Then: Isocitrate <=> cis-Aconitate + H2O (R01900, EC 4.2.1.3). Catalysed by aconitate hydratase A / 2-methylisocitrate dehydratase: CP976_33060. Alternatively: Citrate <=> Isocitrate (R01324, EC 4.2.1.3). Catalysed by aconitate hydratase A / 2-methylisocitrate dehydratase: CP976_33060.
3. Isocitrate => 2-Oxoglutarate. Isocitrate + NADP+ <=> Oxalosuccinate + NADPH + H+ (R01899, EC 1.1.1.42). Catalysed by isocitrate dehydrogenase: CP976_37595. Then: Oxalosuccinate <=> 2-Oxoglutarate + CO2 (R00268, EC 1.1.1.42). Catalysed by isocitrate dehydrogenase: CP976_37595. Alternatively: Isocitrate + NADP+ <=> 2-Oxoglutarate + CO2 + NADPH + H+ (R00267, EC 1.1.1.42). Catalysed by isocitrate dehydrogenase: CP976_37595.
4. 2-Oxoglutarate + Enzyme N6-(lipoyl)lysine => [Dihydrolipoyllysine-residue succinyltransferase] S-succinyldihydrolipoyllysine. 2-Oxoglutarate + Thiamin diphosphate <=> 3-Carboxy-1-hydroxypropyl-ThPP + CO2 (R00621, EC 1.2.4.2). Catalysed by multifunctional 2-oxoglutarate metabolism enzyme: CP976_29020. Then: 3-Carboxy-1-hydroxypropyl-ThPP + Enzyme N6-(lipoyl)lysine <=> [Dihydrolipoyllysine-residue succinyltransferase] S-succinyldihydrolipoyllysine + Thiamin diphosphate (R03316, EC 1.2.4.2). Catalysed by multifunctional 2-oxoglutarate metabolism enzyme: CP976_29020. Alternatively: 2-Oxoglutarate + Enzyme N6-(lipoyl)lysine <=> [Dihydrolipoyllysine-residue succinyltransferase] S-succinyldihydrolipoyllysine + CO2 (R01700, EC 1.2.4.2). Catalysed by multifunctional 2-oxoglutarate metabolism enzyme: CP976_29020.
5. [Dihydrolipoyllysine-residue succinyltransferase] S-succinyldihydrolipoyllysine <=> Succinyl-CoA + Enzyme N6-(dihydrolipoyl)lysine. Succinyl-CoA + Enzyme N6-(dihydrolipoyl)lysine <=> CoA + [Dihydrolipoyllysine-residue succinyltransferase] S-succinyldihydrolipoyllysine (R02570, EC 2.3.1.61). Catalysed by multifunctional 2-oxoglutarate metabolism enzyme: CP976_29020.
6. Enzyme N6-(dihydrolipoyl)lysine <=> Enzyme N6-(lipoyl)lysine. Enzyme N6-(dihydrolipoyl)lysine + NAD+ <=> Enzyme N6-(lipoyl)lysine + NADH + H+ (R07618, EC 1.8.1.4). Catalysed by dihydrolipoyl dehydrogenase: lpdA (CP976_12605).
Alternative to steps 4-5: 2-Oxoglutarate <=> Succinyl-CoA. 2 Reduced ferredoxin + Succinyl-CoA + CO2 + 2 H+ <=> 2 Oxidized ferredoxin + 2-Oxoglutarate + CoA (R01197, EC 1.2.7.11, 1.2.7.3). Catalysed by 2-oxoglutarate/2-oxoacid ferredoxin oxidoreductase subunit alpha: CP976_25735; 2-oxoglutarate/2-oxoacid ferredoxin oxidoreductase subunit beta: CP976_25730.
7. Succinyl-CoA <=> Succinate. ATP + Succinate + CoA <=> ADP + Orthophosphate + Succinyl-CoA (R00405, EC 6.2.1.5). Catalysed by succinyl-CoA synthetase alpha subunit: sucD (CP976_26670), sucD (CP976_36270); succinyl-CoA synthetase beta subunit: CP976_26665, CP976_36265.
8. Succinate <=> Fumarate. Quinone + Succinate <=> Hydroquinone + Fumarate (R02164, EC 1.3.5.1). Catalysed by succinate dehydrogenase flavoprotein subunit: CP976_26960, CP976_28060, CP976_38080; succinate dehydrogenase iron-sulfur subunit: CP976_26955, CP976_28055, CP976_38085; succinate dehydrogenase cytochrome b subunit: sdhC (CP976_26970), CP976_38075; succinate dehydrogenase membrane anchor subunit: CP976_26965.
9. Fumarate <=> (S)-Malate. (S)-Malate <=> Fumarate + H2O (R01082, EC 4.2.1.2). Catalysed by fumarate hydratase, class I: CP976_27930; fumarate hydratase, class II: CP976_27920.
10. (S)-Malate <=> Oxaloacetate. (S)-Malate + NAD+ <=> Oxaloacetate + NADH + H+ (R00342, EC 1.1.1.37). Catalysed by malate dehydrogenase: CP976_26760.

## Reaction sequence 2
1. Pyruvate + Thiamin diphosphate => 2-(alpha-Hydroxyethyl)thiamine diphosphate. Pyruvate + Thiamin diphosphate <=> 2-(alpha-Hydroxyethyl)thiamine diphosphate + CO2 (R00014, EC 1.2.4.1). Catalysed by pyruvate dehydrogenase E1 component: aceE (CP976_12620), aceE (CP976_13875).
2. 2-(alpha-Hydroxyethyl)thiamine diphosphate + Enzyme N6-(lipoyl)lysine <=> [Dihydrolipoyllysine-residue acetyltransferase] S-acetyldihydrolipoyllysine + Thiamin diphosphate (R03270, EC 1.2.4.1). Catalysed by pyruvate dehydrogenase E1 component: aceE.
3. [Dihydrolipoyllysine-residue acetyltransferase] S-acetyldihydrolipoyllysine <=> Acetyl-CoA + Enzyme N6-(dihydrolipoyl)lysine. Acetyl-CoA + Enzyme N6-(dihydrolipoyl)lysine <=> CoA + [Dihydrolipoyllysine-residue acetyltransferase] S-acetyldihydrolipoyllysine (R02569, EC 2.3.1.12). Catalysed by pyruvate dehydrogenase E2 component (dihydrolipoyllysine-residue acetyltransferase): CP976_03830, sucB (CP976_12610).
Alternative to steps 1-3: Pyruvate => Acetyl-CoA. Pyruvate + CoA + NAD+ <=> Acetyl-CoA + CO2 + NADH + H+ (R00209, EC 1.2.1.104). Catalysed by pyruvate dehydrogenase E1 component: aceE; dihydrolipoyl dehydrogenase: lpdA; pyruvate dehydrogenase E2 component (dihydrolipoyllysine-residue acetyltransferase): CP976_03830, sucB. Alternatively: 2 Reduced ferredoxin + Acetyl-CoA + CO2 + 2 H+ <=> 2 Oxidized ferredoxin + Pyruvate + CoA (R01196, EC 1.2.7.11). Catalysed by 2-oxoglutarate/2-oxoacid ferredoxin oxidoreductase subunit alpha: CP976_25735; 2-oxoglutarate/2-oxoacid ferredoxin oxidoreductase subunit beta: CP976_25730.
4. Enzyme N6-(dihydrolipoyl)lysine <=> Enzyme N6-(lipoyl)lysine. Reaction R07618 (lpdA), as in step 6 of reaction sequence 1.

## Further reactions
Oxaloacetate => Phosphoenolpyruvate. GTP + Oxaloacetate <=> GDP + Phosphoenolpyruvate + CO2 (R00431, EC 4.1.1.32). Catalysed by phosphoenolpyruvate carboxykinase (GTP): CP976_27545.
Oxaloacetate => Phosphoenolpyruvate. ITP + Oxaloacetate <=> IDP + Phosphoenolpyruvate + CO2 (R00726, EC 4.1.1.32). Catalysed by phosphoenolpyruvate carboxykinase (GTP): CP976_27545.

The pathway described above: Citrate cycle (TCA cycle) - Streptomyces coeruleorubidus
KEGG pathway scoe00020
Class: Metabolism > Carbohydrate metabolism

## Modules complete in this genome
Citrate cycle, first carbon oxidation, oxaloacetate => 2-oxoglutarate (M00010)
Citrate cycle, second carbon oxidation, 2-oxoglutarate => oxaloacetate (M00011)
Gluconeogenesis, oxaloacetate => fructose-6P (M00003)
Citrate cycle (TCA cycle, Krebs cycle) (M00009)
Pyruvate oxidation, pyruvate => acetyl-CoA (M00307)
